Pathway: Glycerophospholipid metabolism - Dehalogenimonas etheniformans
KEGG pathway deth00564
Organism: Dehalogenimonas etheniformans (Prokaryotes > Bacteria > Chloroflexota > Dehalogenimonas)
Derived from the reference map by orthology, which does not show that the pathway is active here.
Only part of this genome's gene assignments is listed here.
Class: Metabolism > Lipid metabolism

Reactions:
Phosphatidate => CDP-diacylglycerol. CTP + Phosphatidate <=> Diphosphate + CDP-diacylglycerol (R01799, EC 2.7.7.41). Catalysed by phosphatidate cytidylyltransferase: HX448_09885.
sn-Glycerol 3-phosphate <=> Glycerone phosphate. sn-Glycerol 3-phosphate + NAD+ <=> Glycerone phosphate + NADH + H+ (R00842, EC 1.1.1.94). Catalysed by glycerol-3-phosphate dehydrogenase (NAD(P)+): HX448_09425.
1-Acyl-sn-glycerol 3-phosphate => Phosphatidate. Phosphatidate + CoA <=> 1-Acyl-sn-glycerol 3-phosphate + Acyl-CoA (R02241, EC 2.3.1.51). Catalysed by 1-acyl-sn-glycerol-3-phosphate acyltransferase: HX448_10240.
sn-Glycerol 3-phosphate <=> Glycerone phosphate. sn-Glycerol 3-phosphate + NADP+ <=> Glycerone phosphate + NADPH + H+ (R00844, EC 1.1.1.94). Catalysed by glycerol-3-phosphate dehydrogenase (NAD(P)+): HX448_09425.
sn-Glycerol 3-phosphate => 1-Acyl-sn-glycerol 3-phosphate. Acyl phosphate + sn-Glycerol 3-phosphate <=> 1-Acyl-sn-glycerol 3-phosphate + Orthophosphate (R12241, EC 2.3.1.275). Catalysed by acyl phosphate:glycerol-3-phosphate acyltransferase: HX448_01425, HX448_01755, HX448_03160, HX448_07030, HX448_09420, HX448_09470.
